One subsystem of 357240.5 (emmamglass/ProbioticsAndWomensHealth), a genome-scale metabolic model of Franconibacter helveticus: 41 reactions and 58 genes.
The model file names no subsystems; reactions are grouped by the subsystem or pathway that their identifiers have in BiGG, VMH, KEGG or MetaCyc, so a group may be only a fragment of its pathway.
Gene identifiers with a prefix, such as cif:AL515_21555, appear to be sequence matches in KEGG and can belong to other species.

1. 2-N-acetyl-L-ornithine:2-oxoglutarate 5-aminotransferase, EC 2.6.1.11
   N-Acetylornithine + 2-Oxoglutarate ⇌ 2-Acetamido-5-oxopentanoate + L-Glutamate  (cytosol)
   Genes: cif:AL515_21555

2. Amino-Acid N-Acetyltransferase, EC 2.3.1.1
   Acetyl-CoA + L-Glutamate → N-Acetyl-L-glutamate + CoA + H+  (cytosol)
   Genes: dsy:DSY1415 or bts:Btus_1072 or nth:Nther_2394 or ipa:Isop_2738 or kor:AWR26_04665 or aqg:HRU87_06435 or spri:SPRI_3396 or ari:UM93_04595

3. ACETYLGLUTKIN-RXN, EC 2.7.2.8
   ATP + N-Acetyl-L-glutamate ⇌ n-acetylglutamyl-phosphate + ADP  (cytosol)
   Genes: ahn:NCTC12129_04810

4. N-Acetyl-G-Glutamyl-Phosphate Reductase, Irreversible, Mitochondrial, EC 1.2.1.38
   NADPH + H+ + n-acetylglutamyl-phosphate ⇌ NADP + Phosphate + 2-Acetamido-5-oxopentanoate  (cytosol)
   Genes: lax:APT61_00675

5. putrescine:2-oxoglutarate aminotransferase, EC 2.6.1.29, 2.6.1.82
   2-Oxoglutarate + Putrescine ⇌ L-Glutamate + 4-Aminobutanal  (cytosol)
   Genes: ccon:AFK62_02555

6. 4-(Glutamylamino)butanoate amidohydrolase, EC 3.5.1.94
   H2O + gamma-Glutamyl-GABA ⇌ L-Glutamate + GABA  (cytosol)
   Genes: hav:AT03_07545 or oce:GU3_14520

7. N-Succinyl-L-Glutamate Amidohydrolase, EC 3.5.1.96
   H2O + N-Succinyl-L-glutamate ⇌ L-Glutamate + Succinate  (cytosol)
   Genes: kmi:VW41_08885

8. L-erythro-4-Hydroxyglutamate:2-oxoglutarate aminotransferase, EC 2.6.1.1, 2.6.1.23
   (2S,4R)-2-amino-4-hydroxypentanedioate + 2-Oxoglutarate ⇌ (2R)-2-hydroxy-4-oxopentanedioate + L-Glutamate  (cytosol)
   Genes: cui:AFK65_07095

9. ATP-L-glutamate 5-phosphotransferase, EC 2.7.2.11
   ATP + L-Glutamate ⇌ ADP + L-Glutamyl 5-phosphate  (cytosol)
   Genes: cmw:AFK63_14310

10. Glutamate-5-Semialdehyde Dehydrogenase, Glyoxysome, EC 1.2.1.41
   L-Glutamyl 5-phosphate + NADPH + H+ → L-Glutamate5-semialdehyde + NADP + Phosphate  (cytosol)
   Genes: ccon:AFK62_04330

11. L-Glutamate 5-semialdehyde:NAD+ oxidoreductase, EC 1.2.1.88, 1.5.1.12
   H2O + NAD + L-Glutamate5-semialdehyde ⇌ NADH + L-Glutamate + 2 H+  (cytosol)
   Genes: esa:ESA_02357

12. glutamate putrescine ligase, EC 6.3.1.11
   ATP + L-Glutamate + Putrescine → gamma-L-Glutamylputrescine + ADP + Phosphate + H+  (cytosol)
   Genes: srr:SerAS9_0522 or esa:ESA_02078

13. rxn05124, EC 1.4.3.-, 1.4.3.M3
   gamma-L-Glutamylputrescine + H2O + O2 → gamma-glutamyl-gamma-butyraldehyde + NH3 + H2O2  (cytosol)
   Genes: bac:BamMC406_5161 or cmw:AFK63_09885

14. rxn05126, EC 1.2.1.-
   gamma-glutamyl-gamma-butyraldehyde + H2O + NAD ⇌ gamma-Glutamyl-GABA + NADH + 2 H+  (cytosol)
   Genes: esa:ESA_02082

15. gamma-glutamyl-gamma aminobutyric acid dehydrogenase, EC 1.2.1.-
   H2O + NADP + gamma-glutamyl-gamma-butyraldehyde ⇌ NADPH + 2 H+ + gamma-Glutamyl-GABA  (cytosol)
   Genes: esa:ESA_02082

16. N2-Succinyl-L-Ornithine:2-Oxoglutarate 5-Aminotransferase, EC 2.6.1.13, 2.6.1.81
   2-Oxoglutarate + N2-Succinyl-L-ornithine ⇌ L-Glutamate + N-Succinyl-L-glutamate 5-semialdehyde  (cytosol)
   Genes: cdm:AFK67_08425

17. N-Succinyl-L-Glutamate 5-Semialdehyde:Nad+ Oxidoreductase, EC 1.2.1.-, 1.2.1.71
   N-Succinyl-L-glutamate 5-semialdehyde + H2O + NAD ⇌ N-Succinyl-L-glutamate + NADH + 2 H+  (cytosol)
   Genes: csj:CSK29544_03441

18. 1-pyrroline dehydrogenase, EC 1.2.1.-, 1.2.1.19, 1.2.1.3
   4-Aminobutanal + H2O + NAD ⇌ GABA + NADH + 2 H+  (cytosol)
   Genes: ctu:CTU_20580 or sld:T261_0279

19. 4-Aminobutyraldehyde:NAD+ oxidoreductase, EC 1.2.1.3
   H2O + NADP + 4-Aminobutanal ⇌ NADPH + 2 H+ + GABA  (cytosol)
   Genes: sld:T261_0279

20. 1-Pyrroline-4-hydroxy-2-carboxylate aminohydrolase (decyclizing), EC 3.5.4.22
   2,5-Dioxopentanoate + NH3 → 1-Pyrroline-4-hydroxy-2-carboxylate + H2O + H+  (cytosol)
   Genes: asw:CVS48_27740

21. HPROa, EC 1.5.1.2
   trans-4-Hydroxy-L-proline + NAD ⇌ 3-Hydroxy-L-1-pyrroline-5-carboxylate + NADH + 2 H+  (cytosol)
   Genes: fpla:A4U99_07255 or aka:TKWG_11425 or cmw:AFK63_13835

22. L-hydroxyproline dehydrogenase (NADP), EC 1.5.1.2
   NADP + trans-4-Hydroxy-L-proline ⇌ NADPH + 2 H+ + 3-Hydroxy-L-1-pyrroline-5-carboxylate  (cytosol)
   Genes: fpla:A4U99_07255 or aka:TKWG_11425 or cmw:AFK63_13835

23. Succinyl-Coa:L-Arginine N2-Succinyltransferase, EC 2.3.1.109
   L-Arginine + Succinyl-CoA → N2-Succinyl-L-arginine + CoA + H+  (cytosol)
   Genes: csj:CSK29544_03442

24. N2-Succinyl-L-Arginine Iminohydrolase (Decarboxylating), EC 2.6.1.69, 3.5.3.23
   2 H2O + 2 H+ + N2-Succinyl-L-arginine → N2-Succinyl-L-ornithine + CO2 + 2 NH3  (cytosol)
   Genes: cdm:AFK67_08440

25. N-acetyl-L-citrulline amidohydrolase, EC 3.5.1.16
   N-Acetyl-L-citrulline + H2O ⇌ Citrulline + Acetate  (cytosol)
   Genes: sei:SPC_4229

26. 2-N-acetyl-L-ornithine amidohydrolase, EC 3.5.1.14, 3.5.1.16
   H2O + N-Acetylornithine ⇌ Ornithine + Acetate  (cytosol)
   Genes: sei:SPC_4229

27. Ornithine Decarboxylase, EC 4.1.1.17
   Ornithine + H+ → CO2 + Putrescine  (cytosol)
   Genes: ccon:AFK62_16915 or nsh:GXM_10276

28. Acetyl-Coa:Putrescine N-Acetyltransferase, EC 2.3.1.57
   Acetyl-CoA + Putrescine → N-Acetylputrescine + CoA + H+  (cytosol)
   Genes: sje:AAV35_000985 or cfar:CI104_12740 or nac:AQV86_03820 or kol:Kole_0850

29. Carbamoyl-phosphate:L-ornithine carbamoyltransferase, EC 2.1.3.3
   Ornithine + Carbamoylphosphate → Phosphate + H+ + Citrulline  (cytosol)
   Genes: cem:LH23_02615

30. L-Ornithine Ammonia-Lyase (Cyclizing; L-Proline-Forming), EC 4.3.1.12
   Ornithine → L-Proline + NH3  (cytosol)
   Genes: car:cauri_1343

31. Proline Racemase, EC 5.1.1.4
   L-Proline → D-Proline  (cytosol)
   Genes: hdi:HDIA_0807 or apra:G3A50_21160

32. 1-pyrroline-5-carboxylate reductase, EC 1.5.1.2
   NADP + L-Proline ⇌ 1-Pyrroline-5-carboxylate + NADPH + 2 H+  (cytosol)
   Genes: fpla:A4U99_07255 or aka:TKWG_11425 or cmw:AFK63_13835

33. 1-pyrroline-5-carboxylate reductase, EC 1.5.1.2
   NAD + L-Proline ⇌ NADH + 2 H+ + 1-Pyrroline-5-carboxylate  (cytosol)
   Genes: fpla:A4U99_07255 or aka:TKWG_11425 or cmw:AFK63_13835

34. 4-Guanidinobutanamide amidohydrolase, EC 3.5.1.4
   4-Guanidinobutanamide + H2O → 4-Guanidinobutanoate + NH3  (cytosol)
   Genes: fri:FraEuI1c_4979 or lagg:B0E33_10030 or koc:AB185_32610 or vei:Veis_0353

35. ARGDC, EC 4.1.1.19
   L-Arginine + H+ ⇌ Agmatine + CO2  (cytosol)
   Genes: csz:CSSP291_02070

36. Agmatinase, EC 3.5.3.11
   H2O + Agmatine → Urea + Putrescine  (cytosol)
   Genes: ccon:AFK62_16280

37. Urea:carbon-dioxide ligase (ADP-forming), EC 6.3.4.6
   Urea + ATP + H2CO3 ⇌ ADP + Phosphate + H+ + Allophanate  (cytosol)
   Genes: cmw:AFK63_08595 or ccon:AFK62_19285

38. Urea-1-carboxylate amidohydrolase, EC 3.5.1.54
   Allophanate + H2O + 3 H+ → 2 CO2 + 2 NH3  (cytosol)
   Genes: acb:A1S_1269 or csj:CSK29544_03081 or rle:pRL100433 or ndp:E2C04_14660

39. N4-Acetylaminobutanal:NAD+ oxidoreductase, EC 1.2.1.3
   N4-Acetylaminobutanal + H2O + NAD ⇌ 4-Acetamidobutanoate + NADH + 2 H+  (cytosol)
   Genes: sld:T261_0279

40. Spermidine Dehydrogenase, EC 1.5.3.14, 1.5.99.6
   H2O + O2 + Spermidine → H2O2 + 4-Aminobutanal + 1,3-Propanediamine  (cytosol)
   Genes: cui:AFK65_09710

41. L-erythro-4-Hydroxyglutamate:NAD+ oxidoreductase, EC 1.5.1.12, 1.5.99.8
   4-Hydroxy-L-glutamate + NADH + 2 H+ ⇌ L-4-Hydroxyglutamatesemialdehyde + H2O + NAD  (cytosol)
   Genes: esa:ESA_02357

Subsystem: Arginine and proline metabolism